Pathway: Aminoacyl-tRNA biosynthesis - Bicyclus anynana (squinting bush brown)
KEGG pathway bany00970
Organism: Bicyclus anynana (squinting bush brown) (Eukaryotes > Animals > Insects > Lepidoptera)
Projected from a reference pathway through KEGG orthologs, so not all of it need apply to this organism.
Class: Genetic Information Processing > Translation

[Reactions]
L-Asparaginyl-tRNA(Asn) => L-Aspartyl-tRNA(Asn). L-Asparaginyl-tRNA(Asn) + L-Glutamate + Orthophosphate + ADP <=> L-Aspartyl-tRNA(Asn) + L-Glutamine + ATP + H2O (R04212, EC 6.3.5.6). Catalysed by aspartyl-tRNA(Asn)/glutamyl-tRNA(Gln) amidotransferase subunit B: GatB (112049013); aspartyl-tRNA(Asn)/glutamyl-tRNA(Gln) amidotransferase subunit C: GatC (112054067).
Glutaminyl-tRNA => L-Glutamyl-tRNA(Gln). Glutaminyl-tRNA + L-Glutamate + Orthophosphate + ADP <=> L-Glutamyl-tRNA(Gln) + L-Glutamine + ATP + H2O (R03905, EC 6.3.5.7). Catalysed by aspartyl-tRNA(Asn)/glutamyl-tRNA(Gln) amidotransferase subunit B: GatB; aspartyl-tRNA(Asn)/glutamyl-tRNA(Gln) amidotransferase subunit C: GatC.
L-Proline => L-Prolyl-tRNA(Pro). ATP + L-Proline + tRNA(Pro) <=> AMP + Diphosphate + L-Prolyl-tRNA(Pro) (R03661, EC 6.1.1.15). Catalysed by bifunctional glutamyl/prolyl-tRNA synthetase: GluProRS (112057188).
L-Glutamate => L-Glutamyl-tRNA(Glu). tRNA(Glu) + L-Glutamate + ATP <=> L-Glutamyl-tRNA(Glu) + Diphosphate + AMP (R05578, EC 6.1.1.17). Catalysed by glutamyl-tRNA synthetase: GluRS-m (112043221); bifunctional glutamyl/prolyl-tRNA synthetase: GluProRS.
